Terpenoid backbone biosynthesis - Methanococcus voltae
KEGG pathway mvo00900
Organism: Methanococcus voltae (Prokaryotes > Archaea > Methanobacteriota > Methanococcus)
Genes are placed on KEGG's reference pathway by orthology. The organism may not use every step.
Class: Metabolism > Metabolism of terpenoids and polyketides

C5 isoprenoid biosynthesis, mevalonate pathway, archaea (module M00849, complete in this genome)
(1) Acetyl-CoA <=> Acetoacetyl-CoA. 2 Acetyl-CoA <=> CoA + Acetoacetyl-CoA (R00238, EC 2.3.1.9). Catalysed by acetyl-CoA C-acetyltransferase: Mvol_0282.
(2) Acetoacetyl-CoA + Acetyl-CoA => (S)-3-Hydroxy-3-methylglutaryl-CoA. (S)-3-Hydroxy-3-methylglutaryl-CoA + CoA <=> Acetyl-CoA + H2O + Acetoacetyl-CoA (R01978, EC 2.3.3.10). Catalysed by hydroxymethylglutaryl-CoA synthase: Mvol_0283.
(3) (S)-3-Hydroxy-3-methylglutaryl-CoA => (R)-Mevalonate. (R)-Mevalonate + CoA + 2 NADP+ <=> (S)-3-Hydroxy-3-methylglutaryl-CoA + 2 NADPH + 2 H+ (R02082, EC 1.1.1.34). Catalysed by hydroxymethylglutaryl-CoA reductase (NADPH): Mvol_1440.
(4) (R)-Mevalonate => (R)-5-Phosphomevalonate. ATP + (R)-Mevalonate <=> ADP + (R)-5-Phosphomevalonate (R02245, EC 2.7.1.36). Catalysed by mevalonate kinase: Mvol_0621.
(5) (R)-5-Phosphomevalonate => trans-Anhydromevalonate 5-phosphate. (R)-5-Phosphomevalonate <=> trans-Anhydromevalonate 5-phosphate + H2O (R12894, EC 4.2.1.182). Catalysed by phosphomecalonate degydratase small subunit: Mvol_0933; phosphomecalonate degydratase large subunit: Mvol_1301.
(6) trans-Anhydromevalonate 5-phosphate => Isopentenyl phosphate. trans-Anhydromevalonate 5-phosphate <=> Isopentenyl phosphate + CO2 (R12895, EC 4.1.1.126). Catalysed by flavin prenyltransferase: Mvol_1122; anhydromevalonate phosphate decarboxylase: Mvol_0032, Mvol_0092.
(7) From the product of step 3: (R)-Mevalonate => (R)-Mevalonate 3-phosphate. Reaction R10779. No gene is listed for this step.
(8) (R)-Mevalonate 3-phosphate => (R)-Mevalonate 3,5-bisphosphate. Reaction R10780. No gene is listed for this step.
(9) (R)-Mevalonate 3,5-bisphosphate => Isopentenyl phosphate. Reaction R10781. No gene is listed for this step.
(10) Isopentenyl phosphate => Isopentenyl diphosphate. ATP + Isopentenyl phosphate <=> ADP + Isopentenyl diphosphate (R10093, EC 2.7.4.26). Catalysed by isopentenyl phosphate kinase: Mvol_1261.
(11) Isopentenyl diphosphate <=> Dimethylallyl diphosphate (R01123, EC 5.3.3.2). Catalysed by isopentenyl-diphosphate Delta-isomerase: Mvol_1388.

C10-C20 isoprenoid biosynthesis, bacteria (module M00364, complete in this genome)
(1) Dimethylallyl diphosphate + Isopentenyl diphosphate => Geranyl diphosphate. Dimethylallyl diphosphate + Isopentenyl diphosphate <=> Diphosphate + Geranyl diphosphate (R01658, EC 2.5.1.1). Catalysed by geranylgeranyl diphosphate synthase, type I: Mvol_1386.
(2) Geranyl diphosphate + Isopentenyl diphosphate => trans,trans-Farnesyl diphosphate. Geranyl diphosphate + Isopentenyl diphosphate <=> Diphosphate + trans,trans-Farnesyl diphosphate (R02003, EC 2.5.1.10). Catalysed by geranylgeranyl diphosphate synthase, type I: Mvol_1386.
(3) trans,trans-Farnesyl diphosphate + Isopentenyl diphosphate => Geranylgeranyl diphosphate. trans,trans-Farnesyl diphosphate + Isopentenyl diphosphate <=> Diphosphate + Geranylgeranyl diphosphate (R02061, EC 2.5.1.29). Catalysed by geranylgeranyl diphosphate synthase, type I: Mvol_1386.

Further reactions
Geranylgeranyl diphosphate => tritrans,heptacis-Undecaprenyl diphosphate. Geranylgeranyl diphosphate + 7 Isopentenyl diphosphate <=> 7 Diphosphate + tritrans,heptacis-Undecaprenyl diphosphate (R09730, EC 2.5.1.89). Catalysed by tritrans,polycis-undecaprenyl-diphosphate synthase [geranylgeranyl-diphosphate specific]: Mvol_0149.

Modules complete in this genome
C10-C20 isoprenoid biosynthesis, bacteria (M00364)
C10-C20 isoprenoid biosynthesis, archaea (M00365)
C5 isoprenoid biosynthesis, mevalonate pathway, archaea (M00849)
